A KEGG organism pathway
Organism: Thalassomonas actiniarum (Prokaryotes > Bacteria > other Gammaproteobacteria > Thalassomonas)
Genes are placed on KEGG's reference pathway by orthology. The organism may not use every step.

Reactions:
5-Carboxy-2-pentenoyl-CoA => (3S)-3-Hydroxyadipyl-CoA. 5-Carboxy-2-pentenoyl-CoA + H2O <=> (3S)-3-Hydroxyadipyl-CoA (R06942, EC 4.2.1.17). Catalysed by 3-hydroxyacyl-CoA dehydrogenase / enoyl-CoA hydratase / 3-hydroxybutyryl-CoA epimerase: fadJ (SG35_008020), SG35_009110; 3-hydroxyacyl-CoA dehydrogenase / enoyl-CoA hydratase / 3-hydroxybutyryl-CoA epimerase / enoyl-CoA isomerase: fadB (SG35_024055).
(3S)-3-Hydroxyadipyl-CoA => 3-Oxoadipyl-CoA. (3S)-3-Hydroxyadipyl-CoA + NAD+ <=> 3-Oxoadipyl-CoA + NADH + H+ (R06941, EC 1.1.1.35). Catalysed by 3-hydroxyacyl-CoA dehydrogenase / enoyl-CoA hydratase / 3-hydroxybutyryl-CoA epimerase: fadJ, SG35_009110; 3-hydroxyacyl-CoA dehydrogenase / enoyl-CoA hydratase / 3-hydroxybutyryl-CoA epimerase / enoyl-CoA isomerase: fadB.

The pathway described above: Caprolactam degradation - Thalassomonas actiniarum
KEGG pathway tact00930
Class: Metabolism > Xenobiotics biodegradation and metabolism
